# Carbohydrate metabolism > nucleotide sugar biosynthesis > GDP-L-fucose biosynthesis

Organism: Vaccinium macrocarpon
Source: MapMan bin assignment (PLAZA 5.0)

Carbohydrate metabolism > nucleotide sugar biosynthesis > GDP-L-fucose biosynthesis > de novo biosynthesis (1):
- vmacro18421

Carbohydrate metabolism > nucleotide sugar biosynthesis > GDP-L-fucose biosynthesis > salvage biosynthesis (1):
- vmacro04289

Identifier: 3.13.2
Parent bin: Carbohydrate metabolism > nucleotide sugar biosynthesis
Child terms with annotated genes: Carbohydrate metabolism > nucleotide sugar biosynthesis > GDP-L-fucose biosynthesis > de novo biosynthesis (1); Carbohydrate metabolism > nucleotide sugar biosynthesis > GDP-L-fucose biosynthesis > salvage biosynthesis (1)
